Pathway: Exopolysaccharide biosynthesis - Exiguobacterium aurantiacum
KEGG pathway eaur00543
Organism: Exiguobacterium aurantiacum (Prokaryotes > Bacteria > Bacilli > Exiguobacterium)
The steps and any description are KEGG's general ones. This genome's genes are matched to them by orthology.
Class: Metabolism > Glycan biosynthesis and metabolism

[Genes]
NMQ00_04435: undecaprenyl/decaprenyl-phosphate alpha-N-acetylglucosaminyl 1-phosphate transferase [K02851; EC 2.7.8.33, 2.7.8.35]
NMQ00_03865: MBOAT family protein [K19294]
cysE (NMQ00_00535): serine O-acetyltransferase [K00640; EC 2.3.1.30]
